Brsk2
Organism: Mus musculus (translated from human by orthology)
Evidence: text mining, prediction, high-throughput screens or automatic expansion of pathway diagrams; not curated as such by hand
Identifier: Q69Z98
Protein name: Serine/threonine-protein kinase BRSK2

Text-mined or predicted regulation:
- Transcription factors without a cited paper, each regulates transcription of Brsk2: Cebpa, Ctcf, E2f1, Egr1, Esr1, Fos, Foxa1, Mitf, Stat1, Tfap2c [PAZAR, DoRothEA confidence D]; Hif1a, Nfya, Nfyb [HOCOMOCO, JASPAR, ReMap, DoRothEA confidence C]; Hsf1, Klf9, Maf, Setdb1, Zbtb7a [ReMap, DoRothEA confidence D]; Nr2f1 [HOCOMOCO, ReMap, DoRothEA confidence C]
- Phosphorylation at Thr261 by Brsk2 [Sparser; PMID 16870137]